One subsystem of EMBL GEMs Thermus brockianus GE 1, a genome-scale metabolic model of Thermus brockianus GE 1: 6 reactions and 4 genes.
The model file names no subsystems; reactions are grouped by the subsystem or pathway that their identifiers have in BiGG, VMH, KEGG or MetaCyc, so a group may be only a fragment of its pathway.

reaction | equation | compartment | EC | gene rule | PMID
Aldehyde dehydrogenase  propanal  NAD | H2O + Nicotinamide adenine dinucleotide + Propanal -> 2 H+ + Nicotinamide adenine dinucleotide - reduced + Propionate (n-C3:0) | cytosol | - | WP_071677857.1 | -
Aldehyde dehydrogenase  aminoacetaldehyde  NAD | H2O + Nicotinamide adenine dinucleotide + Aminoacetaldehyde -> Glycine + H+ + Nicotinamide adenine dinucleotide - reduced | cytosol | - | WP_071677857.1 | -
FORAMD | H2O + Formamide -> Formate + Ammonium | cytosol | 3.5.1.49 | WP_071677064.1 | -
Glyoxalate carboligase | 2 Glyoxylate + H+ -> CO2 + 2 Hydroxy 3 oxopropanoate | cytosol | 4.1.1.47 | - | -
2 hydroxy 3 oxopropionate reductase  NAD | (R)-Glycerate + Nicotinamide adenine dinucleotide <-> H+ + Nicotinamide adenine dinucleotide - reduced + 2 Hydroxy 3 oxopropanoate | cytosol | 1.1.1, 1.1.1.60 | WP_008630530.1 | -
Maltodextrin glucosidase  dextrin | 2 H2O + Dextrin -> 2 D-Glucose | cytosol | - | WP_071677592.1 | -

Subsystem: Carbohydrates and related molecules